A KEGG organism pathway
Organism: Staphylococcus edaphicus (Prokaryotes > Bacteria > Bacilli > Staphylococcus)
Projected from a reference pathway through KEGG orthologs, so not all of it need apply to this organism.

## Interactions and regulation (reference wiring, genes placed by orthology)
mecI represses expression of mecC and blaZ/bla.
blaZ/bla inhibits beta-Lactam antibiotics.
beta-Lactam antibiotics inhibits MNY58_08720 [pbpA], MNY58_07250 [mrcA], MNY58_06780 [pbp3] and MNY58_11200 [abcA].
beta-Lactam antibiotics indirectly activates MNY58_09585 [oppA] group (MNY58_09585 [oppA], MNY58_09605 [oppB], MNY58_09600 [oppC], MNY58_09595 [oppD], MNY58_09590 [oppF]).
MNY58_09585 [oppA] group indirectly activates MNY58_02235 [nagZ].

## Genes
MNY58_02235: glycoside hydrolase family 3 protein [K01207; EC 3.2.1.52]
MNY58_09585: peptide ABC transporter substrate-binding protein [K15580]
MNY58_09605: ABC transporter permease [K15581]
MNY58_09600: ABC transporter permease [K15582]
MNY58_09595: ABC transporter ATP-binding protein [K15583]
MNY58_09590: ATP-binding cassette domain-containing protein [K10823]
blaZ (MNY58_00145): mecC-type penicillin-hydrolyzing class A beta-lactamase BlaZ [K18766; EC 3.5.2.6]
bla (MNY58_11760): class A beta-lactamase [K18766; EC 3.5.2.6]
mecI (MNY58_00160): mecC-type methicillin resistance repressor MecI [K02546]
mecC (MNY58_00150): PBP2a family beta-lactam-resistant peptidoglycan transpeptidase MecC [K02545; EC 3.4.16.4]
MNY58_11200: ABC transporter ATP-binding protein/permease [K18104; EC 7.6.2.2]
MNY58_08720: penicillin-binding protein [K12552; EC 3.4.-.-]
MNY58_06780: penicillin-binding protein 2 [K12553; EC 3.4.-.-]
MNY58_07250: penicillin-binding protein [K05366; EC 2.4.99.28, 3.4.16.4]

This pathway is beta-Lactam resistance - Staphylococcus edaphicus.
KEGG pathway seda01501
Class: Human Diseases > Drug resistance: antimicrobial

The beta-lactam antibiotics are the most widely used group of antibiotics, which exert their effect by interfering with the structural crosslinking of peptidoglycans in bacterial cell walls. Over the past decades, a rapid increase in the number of beta-lactam-resistant clinical isolates is observed. Bacterial resistance to beta-lactam antibiotics can be achieved by any of the following strategies: producing inactivating enzymes called beta-lactamases, altering the beta-lactam targets of penicillin-binding proteins (PBPs), reducing transport of beta-lactams into the periplasmic space via changes in porins, and using the mechanisms for exclusion of beta-lactams by way of efflux pumps. Resistance may result from intrinsic properties of organisms, through gene mutations, and through plasmid- and transposon-specified genes.
